Secondary metabolism > terpenoids > carotenoid biosynthesis > carotenes > carotenoid isomerase (CrtISO)
Glycine max, MapMan bin assignment (MapMan store resource 533)

Identifier: 9.1.6.1.7
Parent bin: Secondary metabolism > terpenoids > carotenoid biosynthesis > carotenes

Genes assigned to this bin (2):
- LOC100811616 (prolycopene isomerase, chloroplastic)
- LOC100798275 (prolycopene isomerase, chloroplastic)
